A KEGG organism pathway
Organism: Dipodomys merriami (Merriam's kangaroo rat) (Eukaryotes > Animals > Mammals > Rodents)
Genes are placed on KEGG's reference pathway by orthology. The organism may not use every step.
Only part of this genome's gene assignments is listed here.

## Reactions
- 2-trans,6-trans-Farnesal => Farnesoic acid. 2-trans,6-trans-Farnesal + NAD+ + H2O <=> Farnesoic acid + NADH + H+ (R08146, EC 1.2.1.3). Catalysed by aldehyde dehydrogenase (NAD+): 138816180.

The pathway described above: Insect hormone biosynthesis - Dipodomys merriami (Merriam's kangaroo rat)
KEGG pathway dmer00981
Class: Metabolism > Metabolism of terpenoids and polyketides
